Target: LRIF1
Organism: Homo sapiens
Evidence: text mining, prediction, high-throughput screens or automatic expansion of pathway diagrams; not curated as such by hand
Identifier: Q5T3J3
Protein name: Ligand-dependent nuclear receptor-interacting factor 1

Text-mined or predicted regulation:
- Transcription factors without a cited paper, each regulates transcription of LRIF1: ATF4 [HOCOMOCO, JASPAR, ReMap, DoRothEA confidence C]; CEBPA, E2F1, ETS1, FOS, HNF4A, STAT1 [PAZAR, DoRothEA confidence D]; CEBPB, ELF1, SETDB1 [ENCODE-proximal]; CTCF [ARACNe-GTEx, PAZAR, DoRothEA confidence D]